Pathway: Steroid hormone biosynthesis - Meriones unguiculatus (Mongolian gerbil)
KEGG pathway mun00140
Organism: Meriones unguiculatus (Mongolian gerbil) (Eukaryotes > Animals > Mammals > Rodents)
Genes are placed on KEGG's reference pathway by orthology. The organism may not use every step.
Class: Metabolism > Lipid metabolism

Steroid hormones derived from cholesterol are a class of biologically active compounds in vertebrates. The cholesterol side-chain cleavage enzyme CYP11A1 catalyzes conversion of cholesterol, a C27 compound, to the first C21 steroid, pregnenolone, which is converted by a bifunctional enzyme complex to the gestagen hormone, progesterone. Pregnenolone and progesterone are the starting materials for the three groups of steroids: C21 steroids of glucocorticoids and mineralocorticoids, C19 steroids of androgens, and C18 steroids of estrogens. (i) Progesterone is converted by hydroxylations at carbons 21 and 11 to corticosterone, which is further modified by hydroxylation and oxydoreduction at carbon 18 to yield aldosterone, a mineralcorticoid. Cortisol, the main glucocorticoid, is formed from 17alpha-hydroxyprogesterone with 11-deoxycortisol as an intermediate. (ii) Male hormone testosterone is formed from pregnenolone by two pathways, delta5 pathway via dehydroepiandrosterone and delta4 pathway via androstenedione. The enzyme CYP17A1 is responsible for the 17,20 lyase and 17alpha-hydroxylase activities in respective pathways. (iii) Female hormones estrone and estradiol are formed from testosterone and 4-androstene-3,17-dione by oxidative removal of the C19 methyl group and subsequent aromatization of ring A. In addition to these three groups, recent studies show that there is another group, termed neurosteroids, synthesized in the brain rather than the peripheral endocrine gland.

[Steroid hormone biosynthesis, cholesterol => pregnenolone => progesterone (module M00107, complete in this genome)]
(1) Cholesterol => 20alpha-Hydroxycholesterol. Cholesterol + Oxygen + 2 H+ + 2 Reduced adrenal ferredoxin <=> 20alpha-Hydroxycholesterol + H2O + 2 Oxidized adrenal ferredoxin (R01454, EC 1.14.15.6). Catalysed by cholesterol monooxygenase (side-chain-cleaving): 110554825.
(2) 20alpha-Hydroxycholesterol => 20alpha,22beta-Dihydroxycholesterol. 20alpha-Hydroxycholesterol + Oxygen + 2 Reduced adrenal ferredoxin + 2 H+ <=> 20alpha,22beta-Dihydroxycholesterol + H2O + 2 Oxidized adrenal ferredoxin (R04854, EC 1.14.15.6). Catalysed by cholesterol monooxygenase (side-chain-cleaving): 110554825.
(3) From the substrate of step 1: Cholesterol => 22(R)-Hydroxycholesterol. Cholesterol + Oxygen + 2 Reduced adrenal ferredoxin + 2 H+ <=> 22(R)-Hydroxycholesterol + H2O + 2 Oxidized adrenal ferredoxin (R02723, EC 1.14.15.6). Catalysed by cholesterol monooxygenase (side-chain-cleaving): 110554825.
(4) 22(R)-Hydroxycholesterol => 20alpha,22beta-Dihydroxycholesterol. 22(R)-Hydroxycholesterol + Oxygen + 2 Reduced adrenal ferredoxin + 2 H+ <=> 20alpha,22beta-Dihydroxycholesterol + H2O + 2 Oxidized adrenal ferredoxin (R04855, EC 1.14.15.6). Catalysed by cholesterol monooxygenase (side-chain-cleaving): 110554825.
(5) 20alpha,22beta-Dihydroxycholesterol => Pregnenolone. 20alpha,22beta-Dihydroxycholesterol + Oxygen + 2 Reduced adrenal ferredoxin + 2 H+ <=> 4-Methylpentanal + Pregnenolone + 2 H2O + 2 Oxidized adrenal ferredoxin (R03933, EC 1.14.15.6). Catalysed by cholesterol monooxygenase (side-chain-cleaving): 110554825.
(6) Pregnenolone <=> Progesterone. Pregnenolone + NAD+ <=> Progesterone + NADH + H+ (R02216, EC 1.1.1.145, 5.3.3.1). Catalysed by 3beta-hydroxy-Delta5-steroid dehydrogenase / steroid Delta-isomerase: 110542496, 110543775, 110544885, 110544899, 110563733, 110563735, 132656956, 132656957, 132656958, 132656961, 132656962, 132656967, 132657118.

[C19/C18-Steroid hormone biosynthesis, pregnenolone => androstenedione => estrone (module M00110, complete in this genome)]
(1) Pregnenolone => 17alpha-Hydroxypregnenolone. Pregnenolone + [Reduced NADPH---hemoprotein reductase] + Oxygen <=> 17alpha-Hydroxypregnenolone + [Oxidized NADPH---hemoprotein reductase] + H2O (R03783, EC 1.14.14.19). Catalysed by steroid 17alpha-monooxygenase / 17alpha-hydroxyprogesterone deacetylase: 110556807.
(2) 17alpha-Hydroxypregnenolone => Dehydroepiandrosterone. 17alpha-Hydroxypregnenolone + [Reduced NADPH---hemoprotein reductase] + Oxygen <=> Dehydroepiandrosterone + Acetate + [Oxidized NADPH---hemoprotein reductase] + H2O (R08517, EC 1.14.14.32). Catalysed by steroid 17alpha-monooxygenase / 17alpha-hydroxyprogesterone deacetylase: 110556807.
(3) Dehydroepiandrosterone => Androstenedione. Dehydroepiandrosterone + NAD+ <=> Androstenedione + NADH + H+ (R01837, EC 1.1.1.145, 5.3.3.1). Catalysed by 3beta-hydroxy-Delta5-steroid dehydrogenase / steroid Delta-isomerase: 110542496, 110543775, 110544885, 110544899, 110563733, 110563735, 132656956, 132656957, 132656958, 132656961, 132656962, 132656967, 132657118.
(4) Androstenedione => 19-Hydroxyandrost-4-ene-3,17-dione. Androstenedione + [Reduced NADPH---hemoprotein reductase] + Oxygen <=> 19-Hydroxyandrost-4-ene-3,17-dione + [Oxidized NADPH---hemoprotein reductase] + H2O (R01840, EC 1.14.14.14). Catalysed by aromatase: 110549466.
(5) 19-Hydroxyandrost-4-ene-3,17-dione => 19-Oxoandrost-4-ene-3,17-dione. 19-Hydroxyandrost-4-ene-3,17-dione + [Reduced NADPH---hemoprotein reductase] + Oxygen <=> 19-Oxoandrost-4-ene-3,17-dione + [Oxidized NADPH---hemoprotein reductase] + 2 H2O (R04759, EC 1.14.14.14). Catalysed by aromatase: 110549466.
(6) 19-Oxoandrost-4-ene-3,17-dione => Estrone. 19-Oxoandrost-4-ene-3,17-dione + Oxygen + [Reduced NADPH---hemoprotein reductase] <=> Estrone + Formate + [Oxidized NADPH---hemoprotein reductase] + H2O (R02351, EC 1.14.14.14). Catalysed by aromatase: 110549466.

[C19-Steroid hormone biosynthesis, pregnenolone => testosterone => dihydrotestosterone (module M00976, complete in this genome)]
(1) Pregnenolone => 17alpha-Hydroxypregnenolone. Reaction R03783 (110556807), as in step 1 of module M00110.
(2) 17alpha-Hydroxypregnenolone => Dehydroepiandrosterone. Reaction R08517 (110556807), as in step 2 of module M00110.
(3) Dehydroepiandrosterone => Androstenedione. Reaction R01837 (110542496, 110543775, 110544885, 110544899, 110563733, 110563735, 132656956, 132656957, 132656958, 132656961, 132656962, 132656967, 132657118), as in step 3 of module M00110.
(4) Androstenedione <=> Testosterone. Testosterone + NAD+ <=> Androstenedione + NADH + H+ (R01836, EC 1.1.1.239, 1.1.1.51). Catalysed by aldo-keto reductase family 1 member C3: 110560700; 17beta-estradiol 17-dehydrogenase / 3alpha(17beta)-hydroxysteroid dehydrogenase (NAD+): Hsd17b2 (110550260); 17beta-estradiol 17-dehydrogenase / 3alpha(17beta)-hydroxysteroid dehydrogenase (NAD+) / 3-oxoacyl-[acyl-carrier protein] reductase alpha subunit: Hsd17b8 (110543418). Alternatively: Testosterone + NADP+ <=> Androstenedione + NADPH + H+ (R01838, EC 1.1.1.51, 1.1.1.64). Catalysed by aldo-keto reductase family 1 member C3: 110560700; testosterone 17beta-dehydrogenase (NADP+): Hsd17b3 (110555711).
(5) Testosterone => Dihydrotestosterone. Dihydrotestosterone + NADP+ <=> Testosterone + NADPH + H+ (R02497, EC 1.3.1.22). Catalysed by 3-oxo-5-alpha-steroid 4-dehydrogenase 1: Srd5a1 (110550393); 3-oxo-5-alpha-steroid 4-dehydrogenase 2: Srd5a2 (110539471); 3-oxo-5-alpha-steroid 4-dehydrogenase 3 / polyprenol reductase: Srd5a3 (110556924).

[C21-Steroid hormone biosynthesis, progesterone => cortisol/cortisone (module M00109, complete in this genome)]
(1) Progesterone => 17alpha-Hydroxyprogesterone. Progesterone + [Reduced NADPH---hemoprotein reductase] + Oxygen <=> 17alpha-Hydroxyprogesterone + [Oxidized NADPH---hemoprotein reductase] + H2O (R02211, EC 1.14.14.19). Catalysed by steroid 17alpha-monooxygenase / 17alpha-hydroxyprogesterone deacetylase: 110556807.
(2) 17alpha-Hydroxyprogesterone => 11-Deoxycortisol. 17alpha-Hydroxyprogesterone + [Reduced NADPH---hemoprotein reductase] + Oxygen <=> 11-Deoxycortisol + [Oxidized NADPH---hemoprotein reductase] + H2O (R03326, EC 1.14.14.16). Catalysed by steroid 21-monooxygenase: 110560117.
(3) 11-Deoxycortisol => Cortisol. 11-Deoxycortisol + 2 Reduced ferredoxin + Oxygen + 2 H+ <=> Cortisol + 2 Oxidized ferredoxin + H2O (R02843, EC 1.14.15.4). Catalysed by steroid 11beta-monooxygenase: 110544545, 110562757.
(4) Cortisol => Cortisone. Cortisol + NAD+ <=> Cortisone + NADH + H+ (R02834, EC 1.1.1.-). Catalysed by corticosteroid 11-beta-dehydrogenase isozyme 2: Hsd11b2 (110545706). Alternatively: Cortisol + NADP+ <=> Cortisone + NADPH + H+ (R02836, EC 1.1.1.146). Catalysed by corticosteroid 11-beta-dehydrogenase isozyme 1: Hsd11b1 (110553509).

[C19-Steroid hormone biosynthesis (androgen backdoor pathway), pregnenolone => androsterone => dihydrotestosterone (module M00977, partly present)]
(1) Pregnenolone => 17alpha-Hydroxypregnenolone. Reaction R03783 (110556807), as in step 1 of module M00110.
(2) 17alpha-Hydroxypregnenolone <=> 17alpha-Hydroxyprogesterone. 17alpha-Hydroxypregnenolone + NAD+ <=> 17alpha-Hydroxyprogesterone + NADH + H+ (R03327, EC 1.1.1.145, 5.3.3.1). Catalysed by 3beta-hydroxy-Delta5-steroid dehydrogenase / steroid Delta-isomerase: 110542496, 110543775, 110544885, 110544899, 110563733, 110563735, 132656956, 132656957, 132656958, 132656961, 132656962, 132656967, 132657118.
(3) 17alpha-Hydroxyprogesterone => 5alpha-Pregnan-17alpha-ol-3,20-dione. 5alpha-Pregnan-17alpha-ol-3,20-dione + NADP+ <=> 17alpha-Hydroxyprogesterone + NADPH + H+ (R13215, EC 1.3.1.22). Catalysed by 3-oxo-5-alpha-steroid 4-dehydrogenase 1: Srd5a1.
(4) 5alpha-Pregnan-17alpha-ol-3,20-dione => 5alpha-Pregnane-3alpha,17alpha-diol-20-one. Reaction R13216 or R13217. No gene is listed for this step.
(5) 5alpha-Pregnane-3alpha,17alpha-diol-20-one => Androsterone. 5alpha-Pregnane-3alpha,17alpha-diol-20-one + [Reduced NADPH---hemoprotein reductase] + Oxygen <=> Androsterone + Acetate + [Oxidized NADPH---hemoprotein reductase] + H2O (R13218, EC 1.14.14.32). Catalysed by steroid 17alpha-monooxygenase / 17alpha-hydroxyprogesterone deacetylase: 110556807.
(6) Androsterone => Androstan-3alpha,17beta-diol. Androstan-3alpha,17beta-diol + NAD+ <=> Androsterone + NADH + H+ (R13039, EC 1.1.1.51, 1.1.1.-). Catalysed by aldo-keto reductase family 1 member C3: 110560700; hydroxysteroid 17beta dehydrogenase 11: 110541411. Alternatively: Androsterone + NADPH + H+ <=> Androstan-3alpha,17beta-diol + NADP+ (R13219, EC 1.1.1.51, 1.1.1.64). Catalysed by aldo-keto reductase family 1 member C3: 110560700; testosterone 17beta-dehydrogenase (NADP+): Hsd17b3.
(7) Androstan-3alpha,17beta-diol => Dihydrotestosterone. Reaction R04330 or R08963. No gene is listed for this step.

[C21-Steroid hormone biosynthesis, progesterone => corticosterone/aldosterone (module M00108, partly present)]
(1) Progesterone => 11-Deoxycorticosterone. Progesterone + [Reduced NADPH---hemoprotein reductase] + Oxygen <=> 11-Deoxycorticosterone + [Oxidized NADPH---hemoprotein reductase] + H2O (R02213, EC 1.14.14.16). Catalysed by steroid 21-monooxygenase: 110560117.
(2) 11-Deoxycorticosterone => Corticosterone. 11-Deoxycorticosterone + 2 Reduced ferredoxin + Oxygen + 2 H+ <=> Corticosterone + 2 Oxidized ferredoxin + H2O (R03851, EC 1.14.15.4). Catalysed by steroid 11beta-monooxygenase: 110544545, 110562757.
(3) Corticosterone => 18-Hydroxycorticosterone. Reaction R03262. No gene is listed for this step.
(4) 18-Hydroxycorticosterone => Aldosterone. Reaction R03263. No gene is listed for this step.

[Further reactions]
* Pregnenolone => 21-Hydroxypregnenolone. Pregnenolone + [Reduced NADPH---hemoprotein reductase] + Oxygen <=> 21-Hydroxypregnenolone + [Oxidized NADPH---hemoprotein reductase] + H2O (R03784, EC 1.14.14.16). Catalysed by steroid 21-monooxygenase: 110560117.
* 21-Hydroxypregnenolone => 11-Deoxycorticosterone. 21-Hydroxypregnenolone + NAD+ <=> 11-Deoxycorticosterone + NADH + H+ (R04163, EC 1.1.1.145, 5.3.3.1). Catalysed by 3beta-hydroxy-Delta5-steroid dehydrogenase / steroid Delta-isomerase: 110542496, 110543775, 110544885, 110544899, 110563733, 110563735, 132656956, 132656957, 132656958, 132656961, 132656962, 132656967, 132657118.
* 11-Deoxycorticosterone => 5alpha-Dihydrodeoxycorticosterone. 11-Deoxycorticosterone + NADPH + H+ <=> 5alpha-Dihydrodeoxycorticosterone + NADP+ (R08954, EC 1.3.1.22). Catalysed by 3-oxo-5-alpha-steroid 4-dehydrogenase 1: Srd5a1; 3-oxo-5-alpha-steroid 4-dehydrogenase 2: Srd5a2; 3-oxo-5-alpha-steroid 4-dehydrogenase 3 / polyprenol reductase: Srd5a3.
* 5alpha-Dihydrodeoxycorticosterone => Allotetrahydrodeoxycorticosterone. 5alpha-Dihydrodeoxycorticosterone + NADPH + H+ <=> Allotetrahydrodeoxycorticosterone + NADP+ (R08955, EC 1.1.1.213). Catalysed by aldo-keto reductase family 1 member C3: 110560700.
* Pregnenolone => 3beta-Hydroxypregn-5-en-20-one sulfate. Pregnenolone + Sulfate <=> 3beta-Hydroxypregn-5-en-20-one sulfate + H2O (R08942, EC 3.1.6.2). Catalysed by steryl-sulfatase: 110543032.
* Pregnenolone => 7alpha-Hydroxypregnenolone. Pregnenolone + NADPH + H+ + Oxygen <=> 7alpha-Hydroxypregnenolone + NADP+ + H2O (R08943, EC 1.14.14.29). Catalysed by 25/26-hydroxycholesterol 7alpha-hydroxylase: 110543711.
* Pregnenolone => 3beta-Hydroxypregn-5-en-20-one sulfate. Pregnenolone + 3'-Phosphoadenylyl sulfate <=> 3beta-Hydroxypregn-5-en-20-one sulfate + Adenosine 3',5'-bisphosphate (R08978, EC 2.8.2.2). Catalysed by alcohol sulfotransferase: Sult2b1 (110550470).
* 17alpha-Hydroxypregnenolone => 17alpha,21-Dihydroxypregnenolone. 17alpha-Hydroxypregnenolone + [Reduced NADPH---hemoprotein reductase] + Oxygen <=> 17alpha,21-Dihydroxypregnenolone + [Oxidized NADPH---hemoprotein reductase] + H2O (R04675, EC 1.14.14.16). Catalysed by steroid 21-monooxygenase: 110560117.
* 17alpha,21-Dihydroxypregnenolone => 11-Deoxycortisol. 11-Deoxycortisol + H+ + NADH <=> 17alpha,21-Dihydroxypregnenolone + NAD+ (R04849, EC 1.1.1.145, 5.3.3.1). Catalysed by 3beta-hydroxy-Delta5-steroid dehydrogenase / steroid Delta-isomerase: 110542496, 110543775, 110544885, 110544899, 110563733, 110563735, 132656956, 132656957, 132656958, 132656961, 132656962, 132656967, 132657118.
* 17alpha,21-Dihydroxypregnenolone => 11beta,17alpha,21-Trihydroxypregnenolone. 17alpha,21-Dihydroxypregnenolone + 2 Reduced ferredoxin + Oxygen + 2 H+ <=> 11beta,17alpha,21-Trihydroxypregnenolone + 2 Oxidized ferredoxin + H2O (R04850, EC 1.14.15.4). Catalysed by steroid 11beta-monooxygenase: 110544545, 110562757.
* 11beta,17alpha,21-Trihydroxypregnenolone => Cortisol. Cortisol + H+ + NADH <=> 11beta,17alpha,21-Trihydroxypregnenolone + NAD+ (R02840, EC 1.1.1.145, 5.3.3.1). Catalysed by 3beta-hydroxy-Delta5-steroid dehydrogenase / steroid Delta-isomerase: 110542496, 110543775, 110544885, 110544899, 110563733, 110563735, 132656956, 132656957, 132656958, 132656961, 132656962, 132656967, 132657118.
* Cortisol => Dihydrocortisol. Dihydrocortisol + NADP+ <=> Cortisol + NADPH + H+ (R02841, EC 1.3.1.3). Catalysed by 3-oxo-5-beta-steroid 4-dehydrogenase: Akr1d1 (110549234).
* 11beta-Hydroxyandrost-4-ene-3,17-dione => Adrenosterone. 11beta-Hydroxyandrost-4-ene-3,17-dione + NADP+ <=> Adrenosterone + NADPH + H+ (R04758, EC 1.1.1.146). Catalysed by corticosteroid 11-beta-dehydrogenase isozyme 1: Hsd11b1.
* 11beta-Hydroxyandrost-4-ene-3,17-dione => 11beta,17beta-Dihydroxy-4-androsten-3-one. 11beta,17beta-Dihydroxy-4-androsten-3-one + NAD+ <=> 11beta-Hydroxyandrost-4-ene-3,17-dione + NADH + H+ (R08945, EC 1.1.1.62). Catalysed by 17beta-estradiol 17-dehydrogenase: Hsd17b1 (110550921); 17beta-estradiol 17-dehydrogenase / very-long-chain 3-oxoacyl-CoA reductase: Hsd17b12 (110540580); 17beta-estradiol 17-dehydrogenase / 3alpha(17beta)-hydroxysteroid dehydrogenase (NAD+): Hsd17b2; 17beta-estradiol 17-dehydrogenase / 3alpha(17beta)-hydroxysteroid dehydrogenase (NAD+) / 3-oxoacyl-[acyl-carrier protein] reductase alpha subunit: Hsd17b8; 17beta-estradiol 17-dehydrogenase / 3beta-hydroxysteroid 3-dehydrogenase: Hsd17b7 (110550630).
* 11beta-Hydroxyandrost-4-ene-3,17-dione => 11beta,17beta-Dihydroxy-4-androsten-3-one. 11beta,17beta-Dihydroxy-4-androsten-3-one + NADP+ <=> 11beta-Hydroxyandrost-4-ene-3,17-dione + NADPH + H+ (R08980, EC 1.1.1.62). Catalysed by 17beta-estradiol 17-dehydrogenase: Hsd17b1; 17beta-estradiol 17-dehydrogenase / very-long-chain 3-oxoacyl-CoA reductase: Hsd17b12; 17beta-estradiol 17-dehydrogenase / 3alpha(17beta)-hydroxysteroid dehydrogenase (NAD+): Hsd17b2; 17beta-estradiol 17-dehydrogenase / 3alpha(17beta)-hydroxysteroid dehydrogenase (NAD+) / 3-oxoacyl-[acyl-carrier protein] reductase alpha subunit: Hsd17b8; 17beta-estradiol 17-dehydrogenase / 3beta-hydroxysteroid 3-dehydrogenase: Hsd17b7.
* 17alpha-Hydroxyprogesterone => 17alpha,20alpha-Dihydroxypregn-4-en-3-one. 17alpha,20alpha-Dihydroxypregn-4-en-3-one + NADP+ <=> 17alpha-Hydroxyprogesterone + NADPH + H+ (R03325, EC 1.1.1.149). Catalysed by 20alpha/3alpha-hydroxysteroid dehydrogenase / dihydrodiol dehydrogenase: 110539888, 110540933, 110542801, 132649305.
* 17alpha-Hydroxyprogesterone => 21-Deoxycortisol. 17alpha-Hydroxyprogesterone + 2 Reduced ferredoxin + Oxygen + 2 H+ <=> 21-Deoxycortisol + 2 Oxidized ferredoxin + H2O (R03329, EC 1.14.15.4). Catalysed by steroid 11beta-monooxygenase: 110544545, 110562757.
* 21-Deoxycortisol => Cortisol. 21-Deoxycortisol + [Reduced NADPH---hemoprotein reductase] + Oxygen <=> Cortisol + [Oxidized NADPH---hemoprotein reductase] + H2O (R02838, EC 1.14.14.16). Catalysed by steroid 21-monooxygenase: 110560117.
* 21-Deoxycortisol => 11beta-Hydroxyandrost-4-ene-3,17-dione. 21-Deoxycortisol + [Reduced NADPH---hemoprotein reductase] + Oxygen <=> 11beta-Hydroxyandrost-4-ene-3,17-dione + Acetate + [Oxidized NADPH---hemoprotein reductase] + H2O (R13460, EC 1.14.14.32). Catalysed by steroid 17alpha-monooxygenase / 17alpha-hydroxyprogesterone deacetylase: 110556807.
* 17alpha-Hydroxyprogesterone => Androstenedione. 17alpha-Hydroxyprogesterone + [Reduced NADPH---hemoprotein reductase] + Oxygen <=> Androstenedione + Acetate + [Oxidized NADPH---hemoprotein reductase] + H2O (R08518, EC 1.14.14.32). Catalysed by steroid 17alpha-monooxygenase / 17alpha-hydroxyprogesterone deacetylase: 110556807.
* Androstenedione => 5beta-Androstane-3,17-dione. 5beta-Androstane-3,17-dione + NADP+ <=> H+ + NADPH + Androstenedione (R01835, EC 1.3.1.3). Catalysed by 3-oxo-5-beta-steroid 4-dehydrogenase: Akr1d1.
* Etiocholanolone => Etiocholan-3alpha-ol-17-one 3-glucuronide. Etiocholanolone + UDP-glucuronate <=> Etiocholan-3alpha-ol-17-one 3-glucuronide + UDP (R04352, EC 2.4.1.17). Catalysed by glucuronosyltransferase: 110540486, 110541412, 110542442, 110542446, 110542799, 110542840, 110542873, 110543221, 110543424, 110544441, 110554545, 132646047, 132653185.
* Androstenedione => 11beta-Hydroxyandrost-4-ene-3,17-dione. 2 Reduced adrenal ferredoxin + Androstenedione + Oxygen + 2 H+ <=> 11beta-Hydroxyandrost-4-ene-3,17-dione + 2 Oxidized adrenal ferredoxin + H2O (R02725, EC 1.14.15.4). Catalysed by steroid 11beta-monooxygenase: 110544545, 110562757.
* Androstenedione => 5alpha-Androstane-3,17-dione. 5alpha-Androstane-3,17-dione + NADP+ <=> Androstenedione + NADPH + H+ (R10242, EC 1.3.1.22). Catalysed by 3-oxo-5-alpha-steroid 4-dehydrogenase 1: Srd5a1; 3-oxo-5-alpha-steroid 4-dehydrogenase 2: Srd5a2; 3-oxo-5-alpha-steroid 4-dehydrogenase 3 / polyprenol reductase: Srd5a3.
* Androsterone => Androsterone glucuronide. Androsterone + UDP-glucuronate <=> Androsterone glucuronide + UDP (R02478, EC 2.4.1.17). Catalysed by glucuronosyltransferase: 110540486, 110541412, 110542442, 110542446, 110542799, 110542840, 110542873, 110543221, 110543424, 110544441, 110554545, 132646047, 132653185.
* 5alpha-Androstane-3,17-dione => Dihydrotestosterone. 5alpha-Androstane-3,17-dione + NADPH + H+ <=> Dihydrotestosterone + NADP+ (R13220, EC 1.1.1.51, 1.1.1.64). Catalysed by aldo-keto reductase family 1 member C3: 110560700; testosterone 17beta-dehydrogenase (NADP+): Hsd17b3.
* 5alpha-Androstane-3,17-dione => Dihydrotestosterone. 5alpha-Androstane-3,17-dione + NADH + H+ <=> Dihydrotestosterone + NAD+ (R13221, EC 1.1.1.51). Catalysed by aldo-keto reductase family 1 member C3: 110560700.
* Cholesterol => Cholesterol sulfate. Cholesterol + Sulfate <=> Cholesterol sulfate + H2O (R08941, EC 3.1.6.2). Catalysed by steryl-sulfatase: 110543032.
* Cholesterol => Cholesterol sulfate. Cholesterol + 3'-Phosphoadenylyl sulfate <=> Cholesterol sulfate + Adenosine 3',5'-bisphosphate (R08977, EC 2.8.2.2). Catalysed by alcohol sulfotransferase: Sult2b1.
* 20alpha-Hydroxycholesterol => 17alpha,20alpha-Dihydroxycholesterol. 20alpha-Hydroxycholesterol + [Reduced NADPH---hemoprotein reductase] + Oxygen <=> 17alpha,20alpha-Dihydroxycholesterol + [Oxidized NADPH---hemoprotein reductase] + H2O (R04853, EC 1.14.14.19). Catalysed by steroid 17alpha-monooxygenase / 17alpha-hydroxyprogesterone deacetylase: 110556807.
* 17alpha,20alpha-Dihydroxycholesterol => 4-Methylpentanal + 17alpha-Hydroxypregnenolone. 17alpha,20alpha-Dihydroxycholesterol + 2 Oxygen + 4 H+ + 4 Reduced adrenal ferredoxin <=> 17alpha-Hydroxypregnenolone + 4-Methylpentanal + 3 H2O + 4 Oxidized adrenal ferredoxin (R04676, EC 1.14.15.6). Catalysed by cholesterol monooxygenase (side-chain-cleaving): 110554825.
* Progesterone => 20alpha-Hydroxy-4-pregnen-3-one. 20alpha-Hydroxy-4-pregnen-3-one + NAD+ <=> Progesterone + NADH + H+ (R02207, EC 1.1.1.149). Catalysed by 20alpha/3alpha-hydroxysteroid dehydrogenase / dihydrodiol dehydrogenase: 110539888, 110540933, 110542801, 132649305.
* Progesterone => 5alpha-Pregnane-3,20-dione. 5alpha-Pregnane-3,20-dione + NADP+ <=> Progesterone + NADPH + H+ (R02208, EC 1.3.1.22). Catalysed by 3-oxo-5-alpha-steroid 4-dehydrogenase 1: Srd5a1; 3-oxo-5-alpha-steroid 4-dehydrogenase 2: Srd5a2; 3-oxo-5-alpha-steroid 4-dehydrogenase 3 / polyprenol reductase: Srd5a3.
* 5alpha-Pregnane-3,20-dione => Allopregnanolone. 5alpha-Pregnane-3,20-dione + NADPH + H+ <=> Allopregnanolone + NADP+ (R08957, EC 1.1.1.213). Catalysed by aldo-keto reductase family 1 member C3: 110560700.
* Allopregnanolone => 5alpha-Pregnane-3alpha,20alpha-diol. 5alpha-Pregnane-3alpha,20alpha-diol + NADP+ <=> Allopregnanolone + NADPH + H+ (R08959, EC 1.1.1.149). Catalysed by 20alpha/3alpha-hydroxysteroid dehydrogenase / dihydrodiol dehydrogenase: 110539888, 110540933, 110542801, 132649305.
* Allopregnanolone => 5alpha-Pregnane-3alpha,17alpha-diol-20-one. Allopregnanolone + [Reduced NADPH---hemoprotein reductase] + Oxygen <=> 5alpha-Pregnane-3alpha,17alpha-diol-20-one + [Oxidized NADPH---hemoprotein reductase] + H2O (R13213, EC 1.14.14.19). Catalysed by steroid 17alpha-monooxygenase / 17alpha-hydroxyprogesterone deacetylase: 110556807.
* 5alpha-Pregnane-3,20-dione => 5alpha-Pregnan-20alpha-ol-3-one. 5alpha-Pregnan-20alpha-ol-3-one + NADP+ <=> 5alpha-Pregnane-3,20-dione + NADPH + H+ (R08958, EC 1.1.1.149). Catalysed by 20alpha/3alpha-hydroxysteroid dehydrogenase / dihydrodiol dehydrogenase: 110539888, 110540933, 110542801, 132649305.
* 5alpha-Pregnan-20alpha-ol-3-one => 5alpha-Pregnane-3alpha,20alpha-diol. 5alpha-Pregnan-20alpha-ol-3-one + NADPH + H+ <=> 5alpha-Pregnane-3alpha,20alpha-diol + NADP+ (R08960, EC 1.1.1.213). Catalysed by aldo-keto reductase family 1 member C3: 110560700.
* 5alpha-Pregnane-3,20-dione => 5alpha-Pregnan-17alpha-ol-3,20-dione. 5alpha-Pregnane-3,20-dione + [Reduced NADPH---hemoprotein reductase] + Oxygen <=> 5alpha-Pregnan-17alpha-ol-3,20-dione + [Oxidized NADPH---hemoprotein reductase] + H2O (R13212, EC 1.14.14.19). Catalysed by steroid 17alpha-monooxygenase / 17alpha-hydroxyprogesterone deacetylase: 110556807.
* Progesterone => 20alpha-Hydroxy-4-pregnen-3-one. 20alpha-Hydroxy-4-pregnen-3-one + NADP+ <=> Progesterone + NADPH + H+ (R02209, EC 1.1.1.149). Catalysed by 20alpha/3alpha-hydroxysteroid dehydrogenase / dihydrodiol dehydrogenase: 110539888, 110540933, 110542801, 132649305.
* Progesterone <=> 5beta-Pregnane-3,20-dione. 5beta-Pregnane-3,20-dione + Acceptor <=> Progesterone + Reduced acceptor (R02215, EC 1.3.99.6). Catalysed by 3-oxo-5-beta-steroid 4-dehydrogenase: Akr1d1.
* Progesterone => 11beta-Hydroxyprogesterone. Progesterone + 2 Reduced ferredoxin + Oxygen + 2 H+ <=> 11beta-Hydroxyprogesterone + 2 Oxidized ferredoxin + H2O (R02218, EC 1.14.15.4). Catalysed by steroid 11beta-monooxygenase: 110544545, 110562757.
* 11beta-Hydroxyprogesterone => Corticosterone. 11beta-Hydroxyprogesterone + [Reduced NADPH---hemoprotein reductase] + Oxygen <=> Corticosterone + [Oxidized NADPH---hemoprotein reductase] + H2O (R03849, EC 1.14.14.16). Catalysed by steroid 21-monooxygenase: 110560117.
* Corticosterone => 11-Dehydrocorticosterone. Corticosterone + NAD+ <=> 11-Dehydrocorticosterone + NADH + H+ (R03847, EC 1.1.1.-). Catalysed by corticosteroid 11-beta-dehydrogenase isozyme 2: Hsd11b2.
* Corticosterone => 11-Dehydrocorticosterone. Corticosterone + NADP+ <=> 11-Dehydrocorticosterone + NADPH + H+ (R03848, EC 1.1.1.146). Catalysed by corticosteroid 11-beta-dehydrogenase isozyme 1: Hsd11b1.
* 11beta-Hydroxyprogesterone => 21-Deoxycortisol. 21-Deoxycortisol + [Oxidized NADPH---hemoprotein reductase] + H2O <=> 11beta-Hydroxyprogesterone + [Reduced NADPH---hemoprotein reductase] + Oxygen (R04852, EC 1.14.14.19). Catalysed by steroid 17alpha-monooxygenase / 17alpha-hydroxyprogesterone deacetylase: 110556807.
* Progesterone => 5beta-Pregnane-3,20-dione. Progesterone + NADPH + H+ <=> 5beta-Pregnane-3,20-dione + NADP+ (R02219, EC 1.3.1.3). Catalysed by 3-oxo-5-beta-steroid 4-dehydrogenase: Akr1d1.
* Dehydroepiandrosterone => Dehydroepiandrosterone sulfate. 3'-Phosphoadenylyl sulfate + Dehydroepiandrosterone <=> Adenosine 3',5'-bisphosphate + Dehydroepiandrosterone sulfate (R03405, EC 2.8.2.2). Catalysed by alcohol sulfotransferase: Sult2b1.
* Dehydroepiandrosterone sulfate => Dehydroepiandrosterone. Dehydroepiandrosterone sulfate + H2O <=> Dehydroepiandrosterone + Sulfate (R03404, EC 3.1.6.2). Catalysed by steryl-sulfatase: 110543032.
* Dehydroepiandrosterone => Androstenediol. Androstenediol + NAD+ <=> Dehydroepiandrosterone + NADH + H+ (R03406, EC 1.1.1.51). Catalysed by aldo-keto reductase family 1 member C3: 110560700.
* Androstenediol => Testosterone. Testosterone + H+ + NADH <=> Androstenediol + NAD+ (R02499, EC 1.1.1.145, 5.3.3.1). Catalysed by 3beta-hydroxy-Delta5-steroid dehydrogenase / steroid Delta-isomerase: 110542496, 110543775, 110544885, 110544899, 110563733, 110563735, 132656956, 132656957, 132656958, 132656961, 132656962, 132656967, 132657118.
* Testosterone => 5beta-Dihydrotestosterone. 5beta-Dihydrotestosterone + NADP+ <=> Testosterone + NADPH + H+ (R02498, EC 1.3.1.3). Catalysed by 3-oxo-5-beta-steroid 4-dehydrogenase: Akr1d1.
* Testosterone => 19-Hydroxytestosterone. Testosterone + [Reduced NADPH---hemoprotein reductase] + Oxygen <=> 19-Hydroxytestosterone + [Oxidized NADPH---hemoprotein reductase] + H2O (R02501, EC 1.14.14.14). Catalysed by aromatase: 110549466.
* 19-Hydroxytestosterone => 19-Oxotestosterone. 19-Hydroxytestosterone + [Reduced NADPH---hemoprotein reductase] + Oxygen <=> 19-Oxotestosterone + [Oxidized NADPH---hemoprotein reductase] + 2 H2O (R04761, EC 1.14.14.14). Catalysed by aromatase: 110549466.
* 19-Oxotestosterone => Estradiol-17beta. 19-Oxotestosterone + Oxygen + [Reduced NADPH---hemoprotein reductase] <=> Estradiol-17beta + Formate + [Oxidized NADPH---hemoprotein reductase] + H2O (R03087, EC 1.14.14.14). Catalysed by aromatase: 110549466.
* Estradiol-17beta <=> Estrone. Estradiol-17beta + NAD+ <=> Estrone + NADH + H+ (R02352, EC 1.1.1.51, 1.1.1.62). Catalysed by 17beta-estradiol 17-dehydrogenase: Hsd17b1; aldo-keto reductase family 1 member C3: 110560700; 17beta-estradiol 17-dehydrogenase / very-long-chain 3-oxoacyl-CoA reductase: Hsd17b12; 17beta-estradiol 17-dehydrogenase / 3alpha(17beta)-hydroxysteroid dehydrogenase (NAD+): Hsd17b2; 17beta-estradiol 17-dehydrogenase / 3alpha(17beta)-hydroxysteroid dehydrogenase (NAD+) / 3-oxoacyl-[acyl-carrier protein] reductase alpha subunit: Hsd17b8; 17beta-estradiol 17-dehydrogenase / 3beta-hydroxysteroid 3-dehydrogenase: Hsd17b7.
* Estrone => 2-Hydroxyestrone. Estrone + H+ + Oxygen + NADH <=> 2-Hydroxyestrone + NAD+ + H2O (R02354, EC 1.14.14.1). Catalysed by cytochrome P450 family 1 subfamily A1: 110558545.
* 2-Hydroxyestrone => 2-Methoxyestrone. 2-Hydroxyestrone + S-Adenosyl-L-methionine <=> 2-Methoxyestrone + S-Adenosyl-L-homocysteine (R04762, EC 2.1.1.6). Catalysed by catechol O-methyltransferase: Comt (110553343), 110557540.
* 2-Methoxyestrone => 2-Methoxyestrone 3-glucuronide. 2-Methoxyestrone + UDP-glucuronate <=> 2-Methoxyestrone 3-glucuronide + UDP (R04353, EC 2.4.1.17). Catalysed by glucuronosyltransferase: 110540486, 110541412, 110542442, 110542446, 110542799, 110542840, 110542873, 110543221, 110543424, 110544441, 110554545, 132646047, 132653185.
* Estrone => 2-Hydroxyestrone. Estrone + H+ + Oxygen + NADPH <=> 2-Hydroxyestrone + NADP+ + H2O (R02355, EC 1.14.14.1). Catalysed by cytochrome P450 family 1 subfamily A1: 110558545.
* Estrone => 16alpha-Hydroxyestrone. Estrone + H+ + Oxygen + NADPH <=> 16alpha-Hydroxyestrone + NADP+ + H2O (R02356, EC 1.14.14.1). Catalysed by cytochrome P450 family 3 subfamily A: 110543942, 110544068, 110544433, 110566940, 110566943, 132650676, 132650978, 132651015, 132651152, 132651158, 132651174, 132651235.
* Estrone => Estrone glucuronide. Estrone + UDP-glucuronate <=> Estrone glucuronide + UDP (R02358, EC 2.4.1.17). Catalysed by glucuronosyltransferase: 110540486, 110541412, 110542442, 110542446, 110542799, 110542840, 110542873, 110543221, 110543424, 110544441, 110554545, 132646047, 132653185.
* Estradiol-17beta <=> Estrone. Estradiol-17beta + NADP+ <=> Estrone + NADPH + H+ (R02353, EC 1.1.1.51, 1.1.1.62). Catalysed by 17beta-estradiol 17-dehydrogenase: Hsd17b1; aldo-keto reductase family 1 member C3: 110560700; 17beta-estradiol 17-dehydrogenase / very-long-chain 3-oxoacyl-CoA reductase: Hsd17b12; 17beta-estradiol 17-dehydrogenase / 3alpha(17beta)-hydroxysteroid dehydrogenase (NAD+): Hsd17b2; 17beta-estradiol 17-dehydrogenase / 3alpha(17beta)-hydroxysteroid dehydrogenase (NAD+) / 3-oxoacyl-[acyl-carrier protein] reductase alpha subunit: Hsd17b8; 17beta-estradiol 17-dehydrogenase / 3beta-hydroxysteroid 3-dehydrogenase: Hsd17b7.
* Estradiol-17beta => 2-Hydroxyestradiol. Estradiol-17beta + H+ + Oxygen + NADH <=> 2-Hydroxyestradiol + NAD+ + H2O (R03088, EC 1.14.14.1). Catalysed by cytochrome P450 family 1 subfamily B1: 110547086.
* 2-Hydroxyestradiol => 2-Methoxy-17beta-estradiol. 2-Hydroxyestradiol + S-Adenosyl-L-methionine <=> 2-Methoxy-17beta-estradiol + S-Adenosyl-L-homocysteine (R04764, EC 2.1.1.6). Catalysed by catechol O-methyltransferase: Comt, 110557540.
* 2-Methoxy-17beta-estradiol => 2-Methoxy-estradiol-17beta 3-glucuronide. 2-Methoxy-17beta-estradiol + UDP-glucuronate <=> 2-Methoxy-estradiol-17beta 3-glucuronide + UDP (R04354, EC 2.4.1.17). Catalysed by glucuronosyltransferase: 110540486, 110541412, 110542442, 110542446, 110542799, 110542840, 110542873, 110543221, 110543424, 110544441, 110554545, 132646047, 132653185.
* Estradiol-17beta => Estriol. Estradiol-17beta + H+ + Oxygen + NADPH <=> Estriol + NADP+ + H2O (R03089, EC 1.14.14.1). Catalysed by cytochrome P450 family 1 subfamily A1: 110558545.
* Estriol <=> 16alpha-Hydroxyestrone. Estriol + NAD+ <=> 16alpha-Hydroxyestrone + NADH + H+ (R04681, EC 1.1.1.62). Catalysed by 17beta-estradiol 17-dehydrogenase: Hsd17b1; 17beta-estradiol 17-dehydrogenase / very-long-chain 3-oxoacyl-CoA reductase: Hsd17b12; 17beta-estradiol 17-dehydrogenase / 3alpha(17beta)-hydroxysteroid dehydrogenase (NAD+): Hsd17b2; 17beta-estradiol 17-dehydrogenase / 3alpha(17beta)-hydroxysteroid dehydrogenase (NAD+) / 3-oxoacyl-[acyl-carrier protein] reductase alpha subunit: Hsd17b8; 17beta-estradiol 17-dehydrogenase / 3beta-hydroxysteroid 3-dehydrogenase: Hsd17b7.
* Estriol <=> 16alpha-Hydroxyestrone. Estriol + NADP+ <=> 16alpha-Hydroxyestrone + NADPH + H+ (R04682, EC 1.1.1.62). Catalysed by 17beta-estradiol 17-dehydrogenase: Hsd17b1; 17beta-estradiol 17-dehydrogenase / very-long-chain 3-oxoacyl-CoA reductase: Hsd17b12; 17beta-estradiol 17-dehydrogenase / 3alpha(17beta)-hydroxysteroid dehydrogenase (NAD+): Hsd17b2; 17beta-estradiol 17-dehydrogenase / 3alpha(17beta)-hydroxysteroid dehydrogenase (NAD+) / 3-oxoacyl-[acyl-carrier protein] reductase alpha subunit: Hsd17b8; 17beta-estradiol 17-dehydrogenase / 3beta-hydroxysteroid 3-dehydrogenase: Hsd17b7.
* Estriol => 16-Glucuronide-estriol. UDP-glucuronate + Estriol <=> UDP + 16-Glucuronide-estriol (R04683, EC 2.4.1.17). Catalysed by glucuronosyltransferase: 110540486, 110541412, 110542442, 110542446, 110542799, 110542840, 110542873, 110543221, 110543424, 110544441, 110554545, 132646047, 132653185.
* Estradiol-17beta => 2-Hydroxyestradiol. Estradiol-17beta + H+ + Oxygen + NADPH <=> 2-Hydroxyestradiol + NADP+ + H2O (R03090, EC 1.14.14.1). Catalysed by cytochrome P450 family 1 subfamily B1: 110547086.
* Estradiol-17beta => Estradiol-17beta 3-glucuronide. Estradiol-17beta + UDP-glucuronate <=> Estradiol-17beta 3-glucuronide + UDP (R03091, EC 2.4.1.17). Catalysed by glucuronosyltransferase: 110540486, 110541412, 110542442, 110542446, 110542799, 110542840, 110542873, 110543221, 110543424, 110544441, 110554545, 132646047, 132653185.
* Testosterone => Testosterone glucuronide. Testosterone + UDP-glucuronate <=> Testosterone glucuronide + UDP (R02502, EC 2.4.1.17). Catalysed by glucuronosyltransferase: 110540486, 110541412, 110542442, 110542446, 110542799, 110542840, 110542873, 110543221, 110543424, 110544441, 110554545, 132646047, 132653185.
* Dehydroepiandrosterone => Androstenediol. Androstenediol + NADP+ <=> Dehydroepiandrosterone + NADPH + H+ (R03407, EC 1.1.1.51). Catalysed by aldo-keto reductase family 1 member C3: 110560700.
* Dehydroepiandrosterone <=> 16alpha-Hydroxydehydroepiandrosterone. Dehydroepiandrosterone + H+ + Oxygen + NADPH <=> 16alpha-Hydroxydehydroepiandrosterone + NADP+ + H2O (R03408, EC 1.14.14.1, 1.14.14.-). Catalysed by cytochrome P450 family 1 subfamily A1: 110558545; cytochrome P450 family 1 subfamily A2: 110558530; cytochrome P450 family 2 subfamily B: 110541208, 110541305, 110561195, 110566202; cytochrome P450 family 2 subfamily C: 110540047, 110540048, 110540049, 110540723, 110541031, 110541449, 110546312, 110552973, 110554760; cytochrome P450 family 2 subfamily D: 110552077, 110552090, 110552092, 110554094, 110554095, 110554097, 110554122, 132646027, 132655789; cytochrome P450 family 2 subfamily E1: 110540184; cytochrome P450 family 3 subfamily A: 110543942, 110544068, 110544433, 110566940, 110566943, 132650676, 132650978, 132651015, 132651152, 132651158, 132651174, 132651235.
* 16alpha-Hydroxydehydroepiandrosterone => 16alpha-Hydroxyandrost-4-ene-3,17-dione. 16alpha-Hydroxyandrost-4-ene-3,17-dione + H+ + NADH <=> 16alpha-Hydroxydehydroepiandrosterone + NAD+ (R04678, EC 1.1.1.145, 5.3.3.1). Catalysed by 3beta-hydroxy-Delta5-steroid dehydrogenase / steroid Delta-isomerase: 110542496, 110543775, 110544885, 110544899, 110563733, 110563735, 132656956, 132656957, 132656958, 132656961, 132656962, 132656967, 132657118.
* Dehydroepiandrosterone => 7alpha-Hydroxydehydroepiandrosterone. Dehydroepiandrosterone + Oxygen + [Reduced NADPH---hemoprotein reductase] <=> 7alpha-Hydroxydehydroepiandrosterone + [Oxidized NADPH---hemoprotein reductase] + H2O (R08961, EC 1.14.14.23). Catalysed by cholesterol 7alpha-monooxygenase: 110541406.
* Aldosterone => 11beta,21-Dihydroxy-3,20-oxo-5beta-pregnan-18-al. 11beta,21-Dihydroxy-3,20-oxo-5beta-pregnan-18-al + NADP+ <=> Aldosterone + NADPH + H+ (R03713, EC 1.3.1.3). Catalysed by 3-oxo-5-beta-steroid 4-dehydrogenase: Akr1d1.
* Cortisone => 17alpha,21-Dihydroxy-5beta-pregnane-3,11,20-trione. 17alpha,21-Dihydroxy-5beta-pregnane-3,11,20-trione + NADP+ <=> Cortisone + NADPH + H+ (R02893, EC 1.3.1.3). Catalysed by 3-oxo-5-beta-steroid 4-dehydrogenase: Akr1d1.
* Estrone 3-sulfate => Estrone. 3'-Phosphoadenylyl sulfate + Estrone <=> Adenosine 3',5'-bisphosphate + Estrone 3-sulfate (R02350, EC 2.8.2.4). Catalysed by estrone sulfotransferase: 132653191, 132653192.
* Tetrahydrocorticosterone => 3alpha,21-Dihydroxy-5beta-pregnane-11,20-dione. Tetrahydrocorticosterone + NADP+ <=> 3alpha,21-Dihydroxy-5beta-pregnane-11,20-dione + NADPH + H+ (R04840, EC 1.1.1.146). Catalysed by corticosteroid 11-beta-dehydrogenase isozyme 1: Hsd11b1.

[Other genes on the map]
* Dhrs11 (110555253): dehydrogenase/reductase SDR family member 11 [K22970; EC 1.1.1.62, 1.1.1.270]

[Compounds on the reference map, across all species]
Cholesterol; Androstenedione; Progesterone; Estrone; Androsterone; Testosterone; 5alpha-Androstane-3,17-dione; Cortisol; Cortisone; Estradiol-17beta; 18-Hydroxycorticosterone; 17alpha-Hydroxyprogesterone; Dehydroepiandrosterone; Aldosterone; Pregnenolone; Corticosterone; 4-Methylpentanal; Estradiol-17alpha; Estrone 3-sulfate; 11-Deoxycorticosterone; 5alpha-Pregnane-3,20-dione; 11alpha-Hydroxyprogesterone; 5beta-Androstane-3,17-dione; Androstan-3alpha,17beta-diol; Dihydrotestosterone; 6beta-Hydroxy-17beta-estradiol; 20alpha-Hydroxy-4-pregnen-3-one; Androstenediol; Etiocholanolone; 17alpha,20alpha-Dihydroxypregn-4-en-3-one; Dehydroepiandrosterone sulfate; Testololactone; 17alpha-Hydroxypregnenolone; 16alpha-Hydroxydehydroepiandrosterone; 16alpha-Hydroxyandrost-4-ene-3,17-dione; Estriol; 11beta-Hydroxyandrost-4-ene-3,17-dione; Adrenosterone; 19-Hydroxyandrost-4-ene-3,17-dione; 7alpha-Hydroxytestosterone; 5beta-Dihydrotestosterone; 19-Hydroxytestosterone; 19-Oxotestosterone; 7alpha-Hydroxyandrost-4-ene-3,17-dione; 19-Oxoandrost-4-ene-3,17-dione; 2-Hydroxyestrone; 2-Methoxyestrone; 16alpha-Hydroxyestrone; 2-Hydroxyestradiol; 2-Methoxy-17beta-estradiol; 17alpha,21-Dihydroxy-5beta-pregnane-3,11,20-trione; Tetrahydrocortisone; Dihydrocortisol; Urocortisol; 11beta,21-Dihydroxy-3,20-oxo-5beta-pregnan-18-al; 3alpha,11beta,21-Trihydroxy-20-oxo-5beta-pregnan-18-al; 11beta,21-Dihydroxy-5beta-pregnane-3,20-dione; Tetrahydrocorticosterone; 21-Hydroxy-5beta-pregnane-3,11,20-trione; 3alpha,21-Dihydroxy-5beta-pregnane-11,20-dione; 5beta-Pregnane-3,20-dione; Pregnanolone; Cortolone; Cortol; 3alpha,20alpha,21-Trihydroxy-5beta-pregnan-11-one; Pregnanediol; 21-Hydroxypregnenolone; 17alpha,21-Dihydroxypregnenolone; 11-Deoxycortisol; 11beta,17alpha,21-Trihydroxypregnenolone; 11-Dehydrocorticosterone; 21-Deoxycortisol; 11beta-Hydroxyprogesterone; 17alpha,20alpha-Dihydroxycholesterol; 20alpha-Hydroxycholesterol; 20alpha,22beta-Dihydroxycholesterol; 22(R)-Hydroxycholesterol; Estradiol-17beta 3-glucuronide; 16-Glucuronide-estriol; Estradiol-17beta 3-sulfate; 2-Methoxyestrone 3-sulfate; 2-Methoxyestradiol-17beta 3-sulfate; 2-Methoxy-estradiol-17beta 3-glucuronide; 2-Methoxyestrone 3-glucuronide; Estrone glucuronide; Testosterone glucuronide; Androsterone glucuronide; Etiocholan-3alpha-ol-17-one 3-glucuronide; Allopregnanolone; Allotetrahydrodeoxycorticosterone; 7alpha-Hydroxypregnenolone; Aldosterone hemiacetal; 5alpha-Dihydrodeoxycorticosterone; 5alpha-Pregnan-20alpha-ol-3-one; 5alpha-Pregnane-3alpha,20alpha-diol; Cholesterol sulfate; 3beta-Hydroxypregn-5-en-20-one sulfate; 7alpha-Hydroxydehydroepiandrosterone; 11beta,17beta-Dihydroxy-4-androsten-3-one; 5alpha-Pregnan-17alpha-ol-3,20-dione; 5alpha-Pregnane-3alpha,17alpha-diol-20-one

[Modules complete in this genome]
* Steroid hormone biosynthesis, cholesterol => pregnenolone => progesterone (M00107)
* C21-Steroid hormone biosynthesis, progesterone => cortisol/cortisone (M00109)
* C19/C18-Steroid hormone biosynthesis, pregnenolone => androstenedione => estrone (M00110)
* C19-Steroid hormone biosynthesis, pregnenolone => testosterone => dihydrotestosterone (M00976)

[Related pathways]
* Steroid biosynthesis
